Organism: Homo sapiens
Evidence: text mining, prediction, high-throughput screens or automatic expansion of pathway diagrams; not curated as such by hand

Text-mined or predicted regulation:
- PAX3 (Paired box protein Pax-3) represses transcription of [this gene product] [GEREDB, TFactS, DoRothEA confidence D; PMID 16857183, 1999537]
- CREB1 (Cyclic AMP-responsive element-binding protein 1) induces transcription of [this gene product] [TFactS, DoRothEA confidence D; PMID 1999537]
- NEUROD1 (Neurogenic differentiation factor 1) induces transcription of [this gene product] [ExTRI; PMID 9447965]
- Transcription factors without a cited paper, each regulates transcription of [this gene product]: ATF4 [ReMap, DoRothEA confidence D]; CEBPA, CTCF, FOS, FOXA1, GATA3, SOX2 [PAZAR, DoRothEA confidence D]

Target: DCT
Identifier: P40126
Protein name: L-dopachrome tautomerase